One subsystem of EMBL GEMs Faecalicatena fissicatena KCTC 15010, a genome-scale metabolic model of Faecalicatena fissicatena KCTC 15010: 4 reactions and 3 genes.
The model file names no subsystems; reactions are grouped by the subsystem or pathway that their identifiers have in BiGG, VMH, KEGG or MetaCyc, so a group may be only a fragment of its pathway.

- Alpha-D-Galactose 1-phosphate + H+ + UTP <=> Diphosphate + UDPgalactose in the cytosol. Galactose 1 phosphate uridylyltransferase (EC 2.7.7.64), encoded by WP_047775099.1.
- H2O + Raffinose => D-Galactose + Sucrose in the cytosol. Raffinose galactohydrolase (EC 3.2.1.22), encoded by WP_047774082.1.
- H2O + Tryptophanyl-beta-D-glucuronide => D-Glucuronate + H+ + L-Tryptophan in the cytosol. Beta-glucuronidase (tryptophanyl), encoded by WP_053058701.1.
- L-Tryptophan + UDP-D-glucuronate <=> UDP + Tryptophanyl-beta-D-glucuronide in the cytosol. Glucuronosyltransferase (tryptophanyl), no gene assigned.

Genes: WP_047775099.1, WP_053058701.1, WP_047774082.1

Subsystem: Galactose metabolism